S-methyl-5-thio-α-D-ribose 1-phosphate degradation I

Organism: Tarenaya hassleriana
Source: SpiderflowerCyc enzyme list, placed on PMN pathways by enzyme name (computationally predicted pathway/genome database)

Reactions in order:
1. S-methyl-5-thio-α-D-ribose 1-phosphate => 5-(methylsulfanyl)-ribulose 1-phosphate (EC 5.3.1.23; 5.3.1.23-RXN)
   enzyme: 5-methylthioribose-1-phosphate isomerase, encoded by LOC104815342
2. 5-(methylsulfanyl)-ribulose 1-phosphate => 5-(methylsulfanyl)-2,3-dioxopentyl 1-phosphate + H2O (EC 4.2.1.109; R145-RXN)
   enzyme: methylthioribulose-1-phosphate dehydratase, encoded by LOC104799927
3. 5-(methylsulfanyl)-2,3-dioxopentyl 1-phosphate => H+ + 2-hydroxy-5-(methylsulfanyl)-3-oxopent-1-enyl 1-phosphate (EC 5.3.2.5; R82-RXN)
   no enzyme is linked to this step in the database
4. 2-hydroxy-5-(methylsulfanyl)-3-oxopent-1-enyl 1-phosphate + H2O => 1,2-dihydroxy-5-(methylsulfanyl)pent-1-en-3-one + phosphate (EC 3.1.3.87; R83-RXN)
   no enzyme is linked to this step in the database
5. 1,2-dihydroxy-5-(methylsulfanyl)pent-1-en-3-one + dioxygen => H+ + 4-(methylsulfanyl)-2-oxobutanoate + formate (EC 1.13.11.54; R147-RXN)
   enzyme: 1,2-dihydroxy-5-(methylthio)pent-1-en-3-one:oxygen oxidoreductase (formate-forming), encoded by LOC104826060, LOC104803049
6. 2-oxoglutaramate + L-methionine <=> L-glutamine + 4-(methylsulfanyl)-2-oxobutanoate (EC 2.6.1; RXN-15650)
   enzyme: 2-oxo-4-methylthiobutanoate-glutamine aminotransferase, encoded by LOC104810152
7. 2-oxoglutaramate + H2O => 2-oxoglutarate + ammonium (EC 3.5.1.3, 3.5.1.111; RXN-13072)
   no enzyme is linked to this step in the database

Genes (5): LOC104815342, LOC104799927, LOC104826060, LOC104803049, LOC104810152

Identifier: PWY-4361
Pathway class: S-methyl-5-thio-α-D-ribose 1-phosphate Degradation
Part of: L-methionine salvage cycle II (plants)
Linked pathways: S-methyl-5-thio-α-D-ribose 1-phosphate -> S-methyl-5'-thioadenosine degradation II; L-methionine -> S-adenosyl-L-methionine biosynthesis

Summary (from the reference record of this pathway):
General Background Polyamines, organic molecules with multiple amino groups, are critical for proper regulation of the cell cycle, and are synthesized in large amounts in rapidly growing cells. During polyamine synthesis L-methionine is consumed through the utilization of S-adenosyl-L-methionine (SAM), in a reaction that releases S-methyl-5'-thioadenosine (MTA) (see the pathway spermidine biosynthesis I for an example). MTA is a strong inhibitor of polyamine biosynthesis and transmethylation reactions, and its concentration is tightly regulated. This control is achieved through the methionine salvage I (bacteria and plants) pathway, where MTA is recycled through a series of reactions that convert its 5-methylthio-D-ribose moiety to L-methionine. About This Pathway The methionine salvage pathway is found in a wide variety of organisms, including bacteria, protozoa, plants and mammals. It has been partially characterized for a number of organisms, including rat [PMID 7852397, 7068632, 7007366], plants, yeast [PMID 3906034], bacteria and protozal parasites [PMID 8585735, 11443076]. The best characterized pathway is from the Gram-negative bacterium Klebsiella pneumoniae [PMID 8694776, 11371200, 9880484, 7852397, 8227039]. However, the initial steps of the methionine salvage pathway, between S-methyl-5'-thioadenosine (MTA) and 5-methylthioribulose-1-phosphate (MTRP), are different between microorganisms (such as the bacteria Klebsiella pneumoniae [PMID 8694776] and Bacillus subtilis [PMID 12022921]), protozoa (such as Giardia intestinalis and Plasmodium falciparum [PMID 2854458]) and mammalian cells. This pathway shows the methionine salvage pathway utilized by most bacteria. In all cases, MTRP is subsequently recycled to L-methionine by the same route. This metabolic differences in the first step of the pathway are being exploited for developing new drugs targeted against pathogenic microorganisms that utilize the MTA nucleosidase-MTR kinase pathway [PMID 2854458, 2153115, 1929327]. MTRP is coverted to 5-(methylthio)-2,3-dioxopentyl phosphate by the extraction of a water molecule, and the later is converted to 1,2-dihydroxy-5-(methylthio)pent-1-en-3-one by the enzyme 2,3-diketo-5-methylthiopentyl-1-phosphate enolase, which at least in some strains, such as Bacillus subtilis, is a member of the RubisCO protein family [PMID 17352497]. 1,2-dihydroxy-5-(methylthio)pent-1-en-3-one can be oxidized to 2-oxo-4-methylthiobutanoate (KMTB) non-enzymatically in the presence of air [PMID 7852397]. However, in the cell this reaction is catalyzed by the enzyme acireductone dioxygenase [Ni(II)-requiring] [PMID 11371200, 9880484]. It is yet unknown whether the non-enzymatic reaction occurs in vivo [PMID 7852397]. 1,2-dihydroxy-5-(methylthio)pent-1-en-3-one can also be oxidized to formate and 3-S-methylmercaptopropionate, which is a shunt of the methionine salvage pathway (see methylthiopropionate biosynthesis) [PMID 11371200, 9880484, 7852397]. Interestingly, the two reactions are catalyzed by enzymes that share a common polypeptide sequence and differ only in the metal ion present. The Fe-ARD enzyme catalyzes the conversion to 2-oxo-4-methylthiobutanoate, while the Ni-ARD enzyme produces 3-S-methylmercaptopropionate [PMID 12022880]. The purpose of this off-pathway reaction is yet unknown; it may, however, provide a mechanism for regulating L-methionine levels in vivo [PMID 11371200]. This Pathway in Plants: In plants, this methionine recycling pathway is known as the MTA or Yang Cycle. While studying the production of ethylene in apple fruit tissue, Baur and Yang noted that, although methionine was in quantities sufficient for the production of ethylene only for a few hours, ethylene was being produced for months. Since no volatile sulfur was detected, it was postulated that it was recycled to replenish the methionine pool. It was later shown that the methylthio group of MTA was recycled to methionine via 5'-methylthioribose (MTR) and 5'-methylthioribose-1-phosphate (MTR-1-P). It was initially thought that this methylthio group was transferred to a four carbon acceptor molecule such as homoserine to regenerate methionine. Later studies however showed that in plants, like in yeast cells, rat liver and bacterial extracts, the ribose moiety of MTA was also incorporated into the 2-aminobutyrate moiety of methionine. In animals, MTA is also recycled to methionine but not through the production of MTR. Instead, MTA is phosphorolytically cleaved by MTA phosphorylase (EC 2.4.2.28) to yield MTR-1-P. Although the participation of α-keto-γ-methylthiobutyric acid (KMB) as an intermediate in the Yang Cycle has been demonstrated in avocado extracts, little is known of the exact nature of the intermediates involved in the rest of the cycle. Key Notes on the plant Enzymes: Few enzymes have been characterized in plants for this pathway, and even fewer have been characterized with nucleic and/or protein sequences. The section of the pathway from SAM to MTR is fairly well characterized with enzymes purified from several species: methionine-adenosyltransferases (SAM), ACC synthases, MTA nucleosidases and MTR kinases. The latter part of the pathway, leading to the formation of KMB, has proven elusive. The conversion of KMB to methionine appears to occur rapidly as KMB does not seem to accumulate in plants. Recently, an enzyme from rice catalyzing the Fe2+-acireductone dioxygenase step (EC 1.13.11.54) has been isolated. This enzyme appears to have a preference for Fe2+ rather than Ni2+ suggesting the enzyme might be involved mostly in the methionine salvage I (bacteria and plants) rather than the shunt pathway producing the cytotoxic compound 3-S-methylthiopropionate (methylthiopropionate biosynthesis) [PMID 16297065]. Review: [PMID 19946895]
